Carbohydrate metabolism > nucleotide sugar biosynthesis > UDP-L-arabinose biosynthesis
Vanilla planifolia, MapMan bin assignment (PLAZA 5.0)

Identifier: 3.13.7
Parent bin: Carbohydrate metabolism > nucleotide sugar biosynthesis
Child terms with annotated genes: Carbohydrate metabolism > nucleotide sugar biosynthesis > UDP-L-arabinose biosynthesis > UDP-D-xylose 4-epimerase (5); Carbohydrate metabolism > nucleotide sugar biosynthesis > UDP-L-arabinose biosynthesis > salvage biosynthesis (2); Carbohydrate metabolism > nucleotide sugar biosynthesis > UDP-L-arabinose biosynthesis > UDP-L-arabinose mutase (5)

Carbohydrate metabolism > nucleotide sugar biosynthesis > UDP-L-arabinose biosynthesis > UDP-D-xylose 4-epimerase (5):
HPP92_002255, HPP92_005926, HPP92_018684, HPP92_018666, HPP92_005920

Carbohydrate metabolism > nucleotide sugar biosynthesis > UDP-L-arabinose biosynthesis > salvage biosynthesis (2):
HPP92_010414 HPP92_017382

Carbohydrate metabolism > nucleotide sugar biosynthesis > UDP-L-arabinose biosynthesis > UDP-L-arabinose mutase (5):
- HPP92_011794
- HPP92_023612
- HPP92_012263
- HPP92_023595
- HPP92_007842
